Carbohydrate-active enzymes of one genome, by CAZy family (locus or protein name [GenBank protein]).
Glycoside Hydrolases (GH) in 89 proteins; GlycosylTransferases (GT) in 47 proteins; Polysaccharide Lyases (PL) in 5 proteins; Carbohydrate Esterases (CE) in 2 proteins; Carbohydrate-Binding Modules (CBM) in 27 proteins

GH1 (5): ACGGZK_02335 [XIJ36816.1]; ACGGZK_11965 [XIJ35030.1]; ACGGZK_13970 [XIJ35400.1]; ACGGZK_13145 [XIJ35245.1]; ACGGZK_17600 [XIJ36073.1]
GH2 (2): ACGGZK_05720 [XIJ37472.1]; ACGGZK_13980 [XIJ35402.1]
GH3 (8): ACGGZK_13960 [XIJ35398.1]; ACGGZK_17735 [XIJ36100.1]; ACGGZK_11365 [XIJ34924.1]; ACGGZK_17685 [XIJ36090.1]; ACGGZK_02575 [XIJ36862.1]; ACGGZK_17665 [XIJ36086.1]; ACGGZK_04525 [XIJ37236.1]; ACGGZK_07525 [XIJ37822.1]
GH5 (2): ACGGZK_05735 [XIJ37475.1]; ACGGZK_12620 [XIJ35146.1]
GH5+CBM2 (1): ACGGZK_03150 [XIJ36976.1]
GH6 (2): ACGGZK_17360 [XIJ36028.1]; ACGGZK_02405 [XIJ36829.1]
GH13 (6): ACGGZK_02295 (TreY) [XIJ36808.1]; ACGGZK_12210 [XIJ38260.1]; ACGGZK_01970 [XIJ38206.1]; ACGGZK_12205 (GlgB) [XIJ35076.1]; ACGGZK_05765 [XIJ37481.1]; ACGGZK_01315 [XIJ36631.1]
GH13+CBM25+CBM25 (1): ACGGZK_01580 [XIJ36680.1]
GH13+CBM48+GH13 (1): ACGGZK_01575 (PulA) [XIJ36679.1]
GH15 (1): ACGGZK_13895 [XIJ35386.1]
GH16 (1): ACGGZK_03455 [XIJ37037.1]
GH18+CBM5+CBM5 (1): ACGGZK_10905 [XIJ34838.1]
GH20 (1): ACGGZK_09015 (fragment) [XIJ38098.1]
GH29 (1): ACGGZK_19005 [XIJ36348.1]
GH30+CBM13 (1): ACGGZK_18295 [XIJ36208.1]
GH31 (1): ACGGZK_17730 (YicI) [XIJ36099.1]
GH32+CBM38+CBM38+CBM38+GH32 (1): ACGGZK_01165 [XIJ36603.1]
GH32+CBM38+CBM38+GH32 (1): ACGGZK_02185 [XIJ36791.1]
GH35 (2): ACGGZK_18230 [XIJ36195.1]; ACGGZK_01170 [XIJ36604.1]
GH36 (2): ACGGZK_02140 [XIJ36783.1]; ACGGZK_10925 [XIJ34840.1]
GH39+CBM35+CBM35+CBM35 (2): ACGGZK_10945 [XIJ34843.1]; ACGGZK_02135 [XIJ36782.1]
GH42 (5): ACGGZK_17780 [XIJ36109.1]; ACGGZK_18995 [XIJ36346.1]; ACGGZK_18975 [XIJ36342.1]; ACGGZK_17725 [XIJ36098.1]; ACGGZK_07150 [XIJ37753.1]
GH43 (11): ACGGZK_13955 [XIJ35397.1]; ACGGZK_18880 [XIJ36323.1]; ACGGZK_17575 [XIJ36068.1]; ACGGZK_00215 [XIJ36423.1]; ACGGZK_00235 [XIJ36427.1]; ACGGZK_00245 [XIJ36429.1]; ACGGZK_00255 [XIJ36431.1]; ACGGZK_18265 [XIJ36202.1]; ACGGZK_00200 [XIJ36420.1]; ACGGZK_00230 [XIJ36426.1]; ACGGZK_00195 [XIJ36419.1]
GH43+CBM13+CBM13 (1): ACGGZK_00250 [XIJ36430.1]
GH43+CBM91 (1): ACGGZK_17690 [XIJ36091.1]
GH51 (2): ACGGZK_18420 [XIJ36232.1]; ACGGZK_17580 [XIJ36069.1]
GH53+CBM61 (1): ACGGZK_07680 [XIJ37853.1]
GH55 (1): ACGGZK_02670 [XIJ36881.1]
GH65 (1): ACGGZK_03645 [XIJ37074.1]
GH74+CBM5+CBM5 (1): ACGGZK_15150 [XIJ35609.1]
GH78 (2): ACGGZK_03340 [XIJ37014.1]; ACGGZK_13950 [XIJ35396.1]
GH87 (1): ACGGZK_12630 [XIJ35148.1]
GH92 (1): ACGGZK_06170 (fragment) [XIJ37560.1]
GH93+CBM13 (1): ACGGZK_11340 [XIJ34919.1]
GH95 (2): ACGGZK_10975 [XIJ34849.1]; ACGGZK_17720 [XIJ36097.1]
GH113 (1): ACGGZK_05725 [XIJ37473.1]
GH127 (1): ACGGZK_06460 [XIJ37616.1]
GH146 (1): ACGGZK_00225 [XIJ36425.1]
GH154 (1): ACGGZK_18085 [XIJ36167.1]
GH159 (1): ACGGZK_17875 [XIJ36128.1]
GH176 (1): ACGGZK_10100 [XIJ34686.1]
GH184 (1): ACGGZK_14480 [XIJ35491.1]
GHnc (4): ACGGZK_02200 [XIJ36793.1]; ACGGZK_03625 [XIJ37071.1]; ACGGZK_02105 [XIJ36777.1]; ACGGZK_00835 [XIJ36541.1]
GT1 (3): ACGGZK_01880 [XIJ36737.1]; ACGGZK_04555 [XIJ37242.1]; ACGGZK_06260 [XIJ37578.1]
GT2 (14): ACGGZK_11180 [XIJ38253.1]; ACGGZK_16670 [XIJ35899.1]; ACGGZK_01875 [XIJ36736.1]; ACGGZK_16680 [XIJ35901.1]; ACGGZK_07305 [XIJ37782.1]; ACGGZK_17370 [XIJ36030.1]; ACGGZK_15350 [XIJ35647.1]; ACGGZK_17280 [XIJ36013.1]; ACGGZK_03005 [XIJ36948.1]; ACGGZK_11190 [XIJ34890.1]; ACGGZK_02605 [XIJ36868.1]; ACGGZK_17265 [XIJ36010.1]; ACGGZK_16635 [XIJ35892.1]; ACGGZK_16690 [XIJ35903.1]
GT4 (16): ACGGZK_07635 [XIJ37844.1]; ACGGZK_13340 [XIJ35282.1]; ACGGZK_01890 [XIJ36739.1]; ACGGZK_15320 [XIJ35642.1]; ACGGZK_16640 [XIJ35893.1]; ACGGZK_16645 [XIJ35894.1]; ACGGZK_16665 (fragment) [XIJ35898.1]; ACGGZK_17300 [XIJ36017.1]; ACGGZK_01900 [XIJ36741.1]; ACGGZK_16745 [XIJ35911.1]; ACGGZK_07620 [XIJ37841.1]; ACGGZK_17275 [XIJ36012.1]; ACGGZK_06165 [XIJ37559.1]; ACGGZK_13315 (GlgA) [XIJ35277.1]; ACGGZK_14000 [XIJ35404.1]; ACGGZK_16730 (fragment) [XIJ35909.1]
GT20 (1): ACGGZK_11590 [XIJ34964.1]
GT28 (1): ACGGZK_14415 [XIJ35478.1]
GT35 (1): ACGGZK_12215 (GlgP) [XIJ35077.1]
GT39 (1): ACGGZK_09825 [XIJ34634.1]
GT51 (2): ACGGZK_17205 [XIJ36000.1]; ACGGZK_11760 [XIJ34994.1]
GT83 (1): ACGGZK_07710 [XIJ37859.1]
GT94 (1): ACGGZK_01845 [XIJ36730.1]
GT119 (2): ACGGZK_03665 [XIJ37078.1]; ACGGZK_14420 (FtsW) [XIJ35479.1]
GT128 (1): ACGGZK_01920 [XIJ36745.1]
GTnc (3): ACGGZK_02990 (fragment) [XIJ36945.1]; ACGGZK_17290 [XIJ36015.1]; ACGGZK_16570 [XIJ35881.1]
PL1 (1): ACGGZK_14950 [XIJ35571.1]
PL11 (2): ACGGZK_06890 [XIJ37702.1]; ACGGZK_05355 [XIJ37400.1]
PL33 (1): ACGGZK_18095 [XIJ36169.1]
PL42+CBM32 (1): ACGGZK_06680 (fragment) [XIJ37660.1]
CE7 (1): ACGGZK_03235 [XIJ36993.1]
CE9 (1): ACGGZK_09010 [XIJ38243.1]
CBM5 (1): ACGGZK_11630 [XIJ34972.1]
CBM6 (1): ACGGZK_08100 [XIJ37926.1]
CBM6+CBMnc+CBMnc (1): ACGGZK_10985 [XIJ34851.1]
CBM22+CBM22+GH10+CBM9 (1): ACGGZK_17670 [XIJ36087.1]
CBM48+GH13 (3): ACGGZK_12225 (GlgX) [XIJ35079.1]; ACGGZK_02300 (TreZ) [XIJ36809.1]; ACGGZK_02290 (GlgX) [XIJ38210.1]
CBM50 (2): ACGGZK_01230 [XIJ36614.1]; ACGGZK_15050 [XIJ35589.1]
CBM50+CBM50 (1): ACGGZK_14475 [XIJ35490.1]

Together, these records describe Agromyces sp. MMS24-K17.